Organism: Shimia abyssi. Proteins placed by automatic annotation (unreviewed entries).

Sub-pathway: iminoaspartate from L-aspartate (dehydrogenase route)
Step 1 of 1: aspartate dehydrogenase (EC 1.4.1.21). Genes: nadX (CLV88_102157, A0A2P8FH51)
  L-aspartate + NAD(+) + H2O = oxaloacetate + NH4(+) + NADH + H(+) [RHEA:11788]
  L-aspartate + NADP(+) + H2O = oxaloacetate + NH4(+) + NADPH + H(+) [RHEA:11784]

Sub-pathway: nicotinate D-ribonucleotide from nicotinate
Step 1 of 1: nicotinate phosphoribosyltransferase (EC 6.3.4.21). Genes: pncB (CLV88_10765, A0A2P8FBS8)
  5-phospho-alpha-D-ribose 1-diphosphate + nicotinate + ATP + H2O = nicotinate beta-D-ribonucleotide + ADP + phosphate + diphosphate [RHEA:36163]

Sub-pathway: deamido-NAD(+) from nicotinate D-ribonucleotide
Step 1 of 1: nicotinate-nucleotide adenylyltransferase (EC 2.7.7.18). Genes: nadD (CLV88_11250, A0A2P8F8S2)
  nicotinate beta-D-ribonucleotide + ATP + H(+) = deamido-NAD(+) + diphosphate [RHEA:22860]

Sub-pathway: NAD(+) from deamido-NAD(+) (L-Gln route)
Step 1 of 1: NAD(+) synthase (glutamine-hydrolyzing) (EC 6.3.5.1). Genes: nadE (CLV88_101585, A0A2P8FKB6)
  deamido-NAD(+) + L-glutamine + ATP + H2O = L-glutamate + AMP + diphosphate + NAD(+) + H(+) [RHEA:24384]

Sub-pathway: quinolinate from L-kynurenine
Step 2 of 3: kynureninase (EC 3.7.1.3). Genes: CLV88_109144 (A0A2P8FAL9)
  L-kynurenine + H2O = anthranilate + L-alanine + H(+) [RHEA:16813]
  3-hydroxy-L-kynurenine + H2O = 3-hydroxyanthranilate + L-alanine + H(+) [RHEA:25143]

Pathway: NAD(+) biosynthesis (cofactor biosynthesis) in Shimia abyssi.
